Thiamine biosynthesis in Isosphaera pallida ATCC 43644

Genome GCF_000186345.1 (Planctomycetota); 7 of 11 orthologous groups present.

- ThiC, 4-amino-2-methyl-5-hydroxymethylpyrimidine (HMP) synthase ThiC (COG0422; EC 4.1.99.17): ISOP_RS04670 (WP_013563759.1, 476 aa)
- ThiD, Hydroxymethylpyrimidine/phosphomethylpyrimidine kinase (COG0351; EC 2.7.1.49;EC 2.7.4.7): ISOP_RS10890 (WP_013564895.1, 308 aa)
- ThiS, Sulfur carrier protein ThiS (COG2104): ISOP_RS19740 (WP_013566528.1, 379 aa)
- ThiE, Thiamine monophosphate synthase (COG0352; EC 2.5.1.3): ISOP_RS15490 (WP_013565754.1, 545 aa)
- ThiG, Thiazole synthase ThiGH, ThiG subunit (COG2022; EC 2.8.1.10): ISOP_RS19740 (WP_013566528.1, 379 aa)
- ThiH, 2-iminoacetate synthase ThiH (COG1060; EC 4.1.99.19): ISOP_RS06195 (WP_013564041.1, 381 aa), ISOP_RS10190 (WP_013564764.1, 385 aa)
- ThiL, Thiamine monophosphate kinase (COG0611; EC 2.7.4.16): ISOP_RS07695 (WP_013564313.1, 323 aa)
Not found in this genome: ThiI (COG0301), ThiM (COG2145), ThiN (COG1564), ThiR (COG1992)
